# Sphingolipid metabolism - Megalopta genalis
KEGG pathway mgen00600
Organism: Megalopta genalis (Eukaryotes > Animals > Insects > Hymenoptera)
Genes are placed on KEGG's reference pathway by orthology. The organism may not use every step.
Class: Metabolism > Lipid metabolism

Sphingosine biosynthesis (module M00099, complete in this genome):
(1) Palmitoyl-CoA => 3-Dehydrosphinganine. Palmitoyl-CoA + L-Serine <=> 3-Dehydrosphinganine + CoA + CO2 (R01281, EC 2.3.1.50). Catalysed by serine palmitoyltransferase: lace (117219048), Spt-I (117223422).
(2) 3-Dehydrosphinganine => Sphinganine. Sphinganine + NADP+ <=> 3-Dehydrosphinganine + NADPH + H+ (R02978, EC 1.1.1.102). Catalysed by 3-dehydrosphinganine reductase: Kdsr (117223077).
(3) Sphinganine => Dihydroceramide. Acyl-CoA + Sphinganine <=> CoA + Dihydroceramide (R06517, EC 2.3.1.291). Catalysed by sphingoid base N-palmitoyltransferase: schlank (117229463).
(4) Dihydroceramide => N-Acylsphingosine. Dihydroceramide + 2 Ferrocytochrome b5 + Oxygen + 2 H+ <=> N-Acylsphingosine + 2 Ferricytochrome b5 + 2 H2O (R06519, EC 1.14.19.17). Catalysed by sphingolipid 4-desaturase/C4-monooxygenase: ifc (117227408).
(5) N-Acylsphingosine => Sphingosine. N-Acylsphingosine + H2O <=> Fatty acid + Sphingosine (R01494, EC 3.5.1.23). Catalysed by alkaline ceramidase: bwa (117221582); neutral ceramidase: CDase (117218179).

Sphingosine degradation (module M00100, complete in this genome):
(1) Sphingosine => Sphingosine 1-phosphate. Sphingosine + ATP <=> Sphingosine 1-phosphate + ADP (R01926, EC 2.7.1.91). Catalysed by sphingosine kinase: Sk2 (117219614).
(2) Sphingosine 1-phosphate => Ethanolamine phosphate. Sphingosine 1-phosphate <=> Ethanolamine phosphate + Hexadecenal (R06516, EC 4.1.2.27). Catalysed by sphinganine-1-phosphate aldolase: Sply (117229898).

Further reactions:
- N-Acylsphingosine => Glucosylceramide. UDP-glucose + N-Acylsphingosine <=> UDP + Glucosylceramide (R01497, EC 2.4.1.80). Catalysed by ceramide glucosyltransferase: GlcT (117229988).
- Dihydroceramide => Sphinganine. Dihydroceramide + H2O <=> Fatty acid + Sphinganine (R06518, EC 3.5.1.23). Catalysed by neutral ceramidase: CDase.
- Sphinganine => Sphinganine 1-phosphate. ATP + Sphinganine <=> ADP + Sphinganine 1-phosphate (R02976, EC 2.7.1.91). Catalysed by sphingosine kinase: Sk2.
- Sphinganine 1-phosphate => Ethanolamine phosphate. Sphinganine 1-phosphate <=> Ethanolamine phosphate + Hexadecanal (R02464, EC 4.1.2.27). Catalysed by sphinganine-1-phosphate aldolase: Sply.
- Sphinganine 1-phosphate => Sphinganine. Sphinganine 1-phosphate + H2O <=> Sphinganine + Orthophosphate (R06520, EC 3.1.3.4). Catalysed by phospholipid phosphatase: 117219421, wun (117225650); sphingosine-1-phosphate phosphatase 1: 117227144, 117227148.
- Phytoceramide => Phytosphingosine. Phytoceramide + H2O <=> Fatty acid + Phytosphingosine (R06528, EC 3.5.1.23). Catalysed by neutral ceramidase: CDase.
- N-Acylsphingosine => Ceramide 1-phosphate. ATP + N-Acylsphingosine <=> ADP + Ceramide 1-phosphate (R01495, EC 2.7.1.138). Catalysed by ceramide kinase: Cerk (117225261).
- Ceramide 1-phosphate => N-Acylsphingosine. Ceramide 1-phosphate + H2O <=> N-Acylsphingosine + Orthophosphate (R06522, EC 3.1.3.4). Catalysed by phospholipid phosphatase: 117219421, wun; sphingosine-1-phosphate phosphatase 1: 117227144, 117227148.
- N-Acylsphingosine => Ceramide phosphoethanolamine. CDP-ethanolamine + N-Acylsphingosine <=> CMP + Ceramide phosphoethanolamine (R01503, EC 2.7.8.48). Catalysed by ceramide phosphoethanolamine synthase: 117225071.
- Sphingomyelin => N-Acylsphingosine. Sphingomyelin + H2O <=> N-Acylsphingosine + Choline phosphate (R02541, EC 3.1.4.12). Catalysed by sphingomyelin phosphodiesterase: 117226874; sphingomyelin phosphodiesterase 2: nSMase (117217522); sphingomyelin phosphodiesterase 4: 117222312.
- N-Acylsphingosine <=> Sphingomyelin. N-Acylsphingosine + Phosphatidylcholine <=> Sphingomyelin + 1,2-Diacyl-sn-glycerol (R08969, EC 2.7.8.27). Catalysed by sphingomyelin synthase / ceramide phosphoethanolamine synthase / phosphatidylethanolamine phospholipase C: 117223787.
- N-Acylsphingosine => Ceramide phosphoethanolamine. Phosphatidylethanolamine + N-Acylsphingosine <=> Ceramide phosphoethanolamine + 1,2-Diacyl-sn-glycerol (R13541, EC 2.7.8.48). Catalysed by sphingomyelin synthase / ceramide phosphoethanolamine synthase / phosphatidylethanolamine phospholipase C: 117223787; ceramide phosphoethanolamine synthase / phosphatidylethanolamine phospholipase C: SMSr (117222850).
- Sphingosine => N-Acylsphingosine. Acyl-CoA + Sphingosine <=> CoA + N-Acylsphingosine (R01496, EC 2.3.1.291). Catalysed by sphingoid base N-palmitoyltransferase: schlank.
- Glucosylceramide => N-Acylsphingosine. Glucosylceramide + H2O <=> D-Glucose + N-Acylsphingosine (R01498, EC 3.2.1.45). Catalysed by glucosylceramidase: 117217345, 117217511, 117217512, 117228325, 117230101.
- Lactosylceramide => Glucosylceramide. Lactosylceramide + H2O <=> Glucosylceramide + D-Galactose (R03355, EC 3.2.1.23). Catalysed by beta-galactosidase: 117219754.
- Gangliotriaosylceramide-II3 sulfate => Lactosylceramide sulfate. Gangliotriaosylceramide-II3 sulfate + H2O <=> Lactosylceramide sulfate + N-Acetyl-D-galactosamine (R12963, EC 3.2.1.52). Catalysed by hexosaminidase: Hexo1 (117228051).
- Sphingosine 1-phosphate => Sphingosine. Sphingosine 1-phosphate + H2O <=> Sphingosine + Orthophosphate (R06521, EC 3.1.3.4). Catalysed by phospholipid phosphatase: 117219421, wun; sphingosine-1-phosphate phosphatase 1: 117227144, 117227148.
- Globoside => alpha-D-Galactosyl-(1->4)-beta-D-galactosyl-(1->4)-beta-D-glucosyl-(1<->1)-ceramide. alpha-D-Galactosyl-(1->4)-beta-D-galactosyl-(1->4)-beta-D-glucosyl-(1<->1)-ceramide + N-Acetyl-D-galactosamine <=> Globoside + H2O (R04184, EC 3.2.1.52). Catalysed by hexosaminidase: Hexo1.
- D-Galactosyl-N-acetyl-D-galactosaminyl-(N-acetylneuraminyl)-D-galactosyl-D-glucosylceramide => N-Acetyl-D-galactosaminyl-(N-acetylneuraminyl)-D-galactosyl-D-glucosylceramide. D-Galactosyl-N-acetyl-D-galactosaminyl-(N-acetylneuraminyl)-D-galactosyl-D-glucosylceramide + H2O <=> N-Acetyl-D-galactosaminyl-(N-acetylneuraminyl)-D-galactosyl-D-glucosylceramide + D-Galactose (R04633, EC 3.2.1.23). Catalysed by beta-galactosidase: 117219754.
- N-Acetyl-D-galactosaminyl-(N-acetylneuraminyl)-D-galactosyl-D-glucosylceramide => GM3. N-Acetyl-D-galactosaminyl-(N-acetylneuraminyl)-D-galactosyl-D-glucosylceramide + H2O <=> GM3 + N-Acetyl-D-galactosamine (R04586, EC 3.2.1.52). Catalysed by hexosaminidase: Hexo1.
- GA1 => GA2. GA1 + H2O <=> GA2 + D-Galactose (R05112, EC 3.2.1.23). Catalysed by beta-galactosidase: 117219754.
- GA2 => Lactosylceramide. GA2 + H2O <=> Lactosylceramide + N-Acetyl-D-galactosamine (R03492, EC 3.2.1.52). Catalysed by hexosaminidase: Hexo1.
- D-Glucosylsphingosine => Sphingosine. D-Glucosylsphingosine + H2O <=> D-Glucose + Sphingosine (R13178, EC 3.2.1.45). Catalysed by glucosylceramidase: 117217345, 117217511, 117217512, 117228325, 117230101.

Other genes on the map:
- Sap-r (117222240): uncharacterized protein LOC117222240 [K12382]

Modules complete in this genome:
- Sphingosine biosynthesis (M00099)
- Sphingosine degradation (M00100)
- Ceramide biosynthesis (M00094)
